Organism: Gossypium hirsutum
Source: MapMan bin assignment (PLAZA 5.0)

Genes assigned to this bin (4):
Gohir.A03G216900 Gohir.A12G046100 Gohir.D02G238500 Gohir.D12G045200

MapMan bin: Protein biosynthesis > translation initiation > Pre-Initiation Complex (PIC) module > eIF3 mRNA-to-PIC binding complex > component eIF3b
Identifier: 17.4.1.3.2
Parent bin: Protein biosynthesis > translation initiation > Pre-Initiation Complex (PIC) module > eIF3 mRNA-to-PIC binding complex
